Vesicle trafficking > retrograde trafficking > Coat protein I (COPI) coatomer machinery > coat protein recruiting > ARF-GTPase guanyl-nucleotide exchange > ARF-GEF factor (GBF)
Oryza sativa Japonica Group, MapMan bin assignment (MapMan store resource 541)

Identifier: 22.2.1.2.2.1
Parent bin: Vesicle trafficking > retrograde trafficking > Coat protein I (COPI) coatomer machinery > coat protein recruiting > ARF-GTPase guanyl-nucleotide exchange

Genes assigned to this bin (3):
- LOC4334954 (ARF guanine-nucleotide exchange factor GNL2)
- LOC4329190 (ARF guanine-nucleotide exchange factor GNOM)
- LOC_Os03g46330
